EMBL GEMs Parageobacillus toebii NBRC 107807: Alanine and Aspartate Metabolism
Organism: Parageobacillus toebii NBRC 107807
7 reactions and 9 genes.
The model file names no subsystems; reactions are grouped by the subsystem or pathway that their identifiers have in BiGG, VMH, KEGG or MetaCyc, so a group may be only a fragment of its pathway.

- L-Alanine ⇌ D-Alanine in the cytosol. Alanine racemase (EC 5.1.1.1), encoded by WP_012748964.1.
- 2-Oxoglutarate + L-Alanine ⇌ L-Glutamate + Pyruvate in the cytosol. L-alanine transaminase (EC 2.6.1.2), encoded by WP_015864936.1.
- 2-Oxoglutarate + L-Aspartate ⇌ L-Glutamate + Oxaloacetate in the cytosol. Aspartate transaminase (EC 2.6.1.1), encoded by WP_062752694.1 or WP_062754139.1 or WP_062754346.1.
- L-Alanine + Oxaloacetate ⇌ L-Aspartate + Pyruvate in the cytosol. E L-alanine-alpha-keto acid aminotransferase (EC 2.6.1.12), encoded by WP_062754346.1.
- L-Aspartate + ATP + L-Glutamine + H2O → AMP + L-Asparagine + L-Glutamate + H+ + Diphosphate in the cytosol. Asparagine synthase (glutamine-hydrolysing) (EC 6.3.5.4), encoded by asnB [WP_062753858_1] or WP_062755054.1.
- L-Asparagine + H2O → L-Aspartate + Ammonium in the cytosol. L-asparaginase (EC 3.5.1.38), encoded by JTI59_RS08460 [WP_062752755_1].
- L-Aspartate + H2O + O2 → Hydrogen peroxide + Ammonium + Oxaloacetate in the cytosol. L-aspartate oxidase (EC 1.4.3.2), encoded by WP_062753048.1.